Organism: Macrostomum lignano. Proteins placed by automatic annotation (unreviewed entries).

Sub-pathway: hypotaurine from L-cysteine
Step 1 of 2: cysteine dioxygenase (EC 1.13.11.20). Genes: A0A1I8GPV4, A0A1I8IHS6, BOX15_Mlig010359g1 (A0A267FHB3)
  L-cysteine + O2 = 3-sulfino-L-alanine + H(+) [RHEA:20441]

Not placed at a step:
Other members. Genes: BOX15_Mlig010359g2 (A0A267FEG4)

Pathway: taurine biosynthesis (organosulfur biosynthesis) in Macrostomum lignano.
